Cell division > cell cycle organisation > cell cycle control > CYCLIN-dependent protein kinase complex > catalytic component CDKD
Lotus japonicus, MapMan bin assignment (MapMan store resource 543)

Identifier: 13.2.1.2.4
Parent bin: Cell division > cell cycle organisation > cell cycle control > CYCLIN-dependent protein kinase complex

Genes assigned to this bin (1):
- lotjagi1g1v0729700
